IMP biosynthesis via salvage pathway in Bacillus infantis NRRL B-14911

Class: Purine metabolism. Proteins placed by automatic annotation (unreviewed entries).

Sub-pathway: IMP from hypoxanthine
Step 1 of 1: hypoxanthine phosphoribosyltransferase (EC 2.4.2.8). Genes: N288_00430 (U5L4J7)
  IMP + diphosphate = hypoxanthine + 5-phospho-alpha-D-ribose 1-diphosphate [RHEA:17973]
  GMP + diphosphate = guanine + 5-phospho-alpha-D-ribose 1-diphosphate [RHEA:25424]
